# Predicted complex F2-HRG-KLK9-P2RX6 and others
Organism: Homo sapiens
Complex Portal accession: CPX-14285

Components:
P2RX6 (P2X purinoceptor 6, UniProt O15547)
F2 (Prothrombin, UniProt P00734)
TTR (Transthyretin, UniProt P02766)
HRG (Histidine-rich glycoprotein, UniProt P04196)
KLK9 (Kallikrein-9, UniProt Q9UKQ9)

hu.MAP: huMAP3_08218.1
Evidence: machine learning method evidence used in automatic assertion (ECO:0008004)